Hydrogen sulfide biosynthesis in Acidithrix ferrooxidans

Class: Sulfur metabolism. Proteins placed by automatic annotation (unreviewed entries).

Sub-pathway: sulfite from sulfate
Step 1 of 3: sulfate adenylyltransferase (EC 2.7.7.4). Genes: sat (AXFE_19130, A0A0D8HGS7)
  sulfate + ATP + H(+) = adenosine 5'-phosphosulfate + diphosphate [RHEA:18133]
Step 2 of 3: adenylyl-sulfate kinase (EC 2.7.1.25). Genes: cysC (AXFE_19110, A0A0D8HGZ6)
  adenosine 5'-phosphosulfate + ATP = 3'-phosphoadenylyl sulfate + ADP + H(+) [RHEA:24152]
